Path2Models BMID000000141097: Bisphenol degradation
Organism: Haloarcula marismortui (strain ATCC 43049 / DSM 3752 / JCM 8966 / VKM B-1809)
2 reactions and 2 genes.
The model assigns no subsystems; reactions are grouped by the KEGG pathway of their KEGG reaction, so a group may be only a fragment of its pathway. Arrows are two-way because the pipeline did not curate directions.

- H2O + 4,4'-dihydroxy-alpha-methylstilbene ⇌ 1,2-bis(4-hydroxyphenyl)propan-2-ol in the intracellular. R06885 (EC 4.2.1.-), encoded by RR_RS16790.
- H(+) + NADH(2-) + 4'-hydroxyacetophenone ⇌ 4-(1-hydroxyethyl)phenol + NAD(+) in the intracellular. R06891 (EC 1.1.1.-), encoded by RR_RS02335.

Genes: RR_RS16790, RR_RS02335